Organism: Danio rerio

Inferred computationally, by protein orthology, from the curated human pathway; names of forms and residue numbers follow that pathway's proteins.

Steps, following the curated links (steps without a link are placed after those that make their inputs):

Step 1. RHOU auto-activates
Inputs: GTP [cytosol] + RHOU:GDP [plasma membrane]
Outputs: RHOU:GTP [plasma membrane] + GDP [cytosol]
Enzyme or catalyst: RHOU:GDP [plasma membrane], guanyl-nucleotide exchange factor activity (active unit: rhoua)
Where:
  RHOU:GDP = complex of rhoua, GDP
  RHOU:GTP = complex of rhoua, GTP
References, PMID: 29189096, 15350535, 15556869
Followed by: step 2

Step 2. RHOU binds effectors at the plasma membrane
Inputs: RHOU:GTP [plasma membrane] + RHOU effectors [cytosol]
Outputs: RHOU:GTP:RHOU effectors [plasma membrane]
Where:
  RHOU effectors = any of arhgap31, Homologues of GRB2-1, Homologues of NCK2, PAK4, PARD6A, PIK3R1, PTK2B (ptk2ba), CDC42, EPHA2 (epha2b), GIT1, IQGAP1 dimer, MYO6 (myo6a), nck1b, PAK2 dimer, PEAK1, PIK3R2, SPTAN1, SRGAP2, STAM, STAM2, TXNL1, VANGL1, WWP2
  Homologues of GRB2-1 = any of grb2a, grb2b
  Homologues of NCK2 = any of nck2a, nck2b
  IQGAP1 dimer = complex of 2 IQGAP1
  PAK2 dimer = complex of 2 PAK2 (pak2a)
  RHOU:GTP:RHOU effectors = complex of RHOU:GTP, RHOU effectors
References, PMID: 17504809, 11459829, 15350535, 31871319, 15556869, 21565175, 26598620, 21508312, 19064640, 32737221

Step 3. Phosphorylated RHOU translocates to the endosome membrane
Inputs: p-Y254-RHOU:GDP [plasma membrane]
Outputs: p-Y254-RHOU:GDP [endosome membrane]
Where:
  p-Y254-RHOU:GDP = complex of phospho-rhoua, GDP
  phospho-rhoua: with O4'-phospho-L-tyrosine at 254
References, PMID: 20547754

Members (26): A3QJU6, A5PMY5, X1WGC5, arhgap31, epha2b, git1, grb2a, grb2b, iqgap1, myo6a, nck1b, nck2a, nck2b, pak2a, pak4, pard6a, pik3r1, pik3r2, ptk2ba, rhoua, sptan1, srgap2, stam2, txnl1, vangl1, wwp2

Pathway: RHOU GTPase cycle
Reactome R-DRE-9013420

Part of: RHO GTPase cycle

References, PMID: 26555387, 17504809, 18086875, 24607366, 29189096, 15556869, 30834544